A KEGG organism pathway
Organism: Caenibius sp. WL (Prokaryotes > Bacteria > Alphaproteobacteria > Caenibius)
Genes are placed on KEGG's reference pathway by orthology. The organism may not use every step.
Only part of this genome's gene assignments is listed here.

## Reactions
  trans-Cinnamate => cis-3-(3-Carboxyethenyl)-3,5-cyclohexadiene-1,2-diol. trans-Cinnamate + Oxygen + NADH + H+ <=> cis-3-(3-Carboxyethenyl)-3,5-cyclohexadiene-1,2-diol + NAD+ (R06783, EC 1.14.12.19). Catalysed by 3-phenylpropionate/trans-cinnamate dioxygenase ferredoxin reductase component: K5X80_02945.
  4-Hydroxy-2-oxopentanoate => Acetaldehyde. Acetaldehyde + Pyruvate <=> 4-Hydroxy-2-oxopentanoate (R00750, EC 4.1.3.39). Catalysed by 4-hydroxy 2-oxovalerate aldolase: dmpG (K5X80_05370).
  Acetaldehyde <=> Acetyl-CoA. Acetaldehyde + CoA + NAD+ <=> Acetyl-CoA + NADH + H+ (R00228, EC 1.2.1.10). Catalysed by acetaldehyde dehydrogenase: K5X80_05365.
  2-(1,2-Epoxy-1,2-dihydrophenyl)acetyl-CoA <=> 2-Oxepin-2(3H)-ylideneacetyl-CoA (R09837, EC 5.3.3.18). Catalysed by 2-(1,2-epoxy-1,2-dihydrophenyl)acetyl-CoA isomerase: K5X80_04635, K5X80_11445.
  3-Oxo-5,6-dehydrosuberyl-CoA => 5-Carboxy-2-pentenoyl-CoA. 3-Oxo-5,6-dehydrosuberyl-CoA + CoA <=> 5-Carboxy-2-pentenoyl-CoA + Acetyl-CoA (R09839, EC 2.3.1.223). Catalysed by 2-(1,2-epoxy-1,2-dihydrophenyl)acetyl-CoA isomerase: K5X80_04635, K5X80_11445.
  5-Carboxy-2-pentenoyl-CoA => (3S)-3-Hydroxyadipyl-CoA. 5-Carboxy-2-pentenoyl-CoA + H2O <=> (3S)-3-Hydroxyadipyl-CoA (R06942, EC 4.2.1.17). Catalysed by enoyl-CoA hydratase: K5X80_15900.
  (3S)-3-Hydroxyadipyl-CoA => 3-Oxoadipyl-CoA. (3S)-3-Hydroxyadipyl-CoA + NAD+ <=> 3-Oxoadipyl-CoA + NADH + H+ (R06941, EC 1.1.1.157). Catalysed by 3-hydroxybutyryl-CoA dehydrogenase: K5X80_00320.
  Phenylpropanoate => cis-3-(Carboxy-ethyl)-3,5-cyclo-hexadiene-1,2-diol. Phenylpropanoate + Oxygen + NADH + H+ <=> cis-3-(Carboxy-ethyl)-3,5-cyclo-hexadiene-1,2-diol + NAD+ (R06782, EC 1.14.12.19). Catalysed by 3-phenylpropionate/trans-cinnamate dioxygenase ferredoxin reductase component: K5X80_02945.
  Phenylpyruvate <=> L-Phenylalanine. L-Phenylalanine + 2-Oxoglutarate <=> Phenylpyruvate + L-Glutamate (R00694, EC 2.6.1.1, 2.6.1.57, 2.6.1.9). Catalysed by aspartate aminotransferase: K5X80_03210; histidinol-phosphate aminotransferase: hisC (K5X80_04880); aromatic-amino-acid transaminase: K5X80_01700.
  Phenylacetaldehyde <=> Phenylacetic acid. Phenylacetaldehyde + NAD+ + H2O <=> Phenylacetic acid + NADH + H+ (R02536, EC 1.2.1.39). Catalysed by phenylacetaldehyde dehydrogenase: K5X80_00660.
  2-Phenylacetamide => Phenylacetic acid. 2-Phenylacetamide + H2O <=> Phenylacetic acid + Ammonia (R02540, EC 3.5.1.4). Catalysed by amidase: K5X80_05605.

The pathway described above: Phenylalanine metabolism - Caenibius sp. WL
KEGG pathway caen00360
Class: Metabolism > Amino acid metabolism
